# OPUNC05G19220 targets (part 5 of 6)

Organism: Oryza punctata
Source: PlantRegMap
Method: promoter scan with the factor's binding motif, no further support

Genes with the motif in their promoter, continued:
OPUNC05G14750, OPUNC12G14780, OPUNC05G21160, OPUNC02G01200, OPUNC03G08760, OPUNC03G33710, OPUNC11G05850, OPUNC03G08520, OPUNC03G13800, OPUNC06G14620, OPUNC02G04140, OPUNC09G13450, OPUNC01G38460, OPUNC02G00300, OPUNC12G00250, OPUNC11G15020, OPUNC02G06750, OPUNC02G29380, OPUNC01G20500, OPUNC08G02770, OPUNC08G05970, EPlOPUG00000000741, OPUNC08G00730, OPUNC07G10240, OPUNC11G18800,
OPUNC07G17520, OPUNC02G31460, OPUNC02G05680, OPUNC01G09290, EPlOPUG00000001389, OPUNC11G03740, OPUNC01G21680, OPUNC11G17160, OPUNC01G03240, OPUNC03G19160, OPUNC02G32330, OPUNC02G03500, OPUNC03G13870, OPUNC08G10870, OPUNC08G03940, OPUNC04G16030, OPUNC12G14350, OPUNC01G24120, OPUNC08G05820, OPUNC02G25500, OPUNC12G04060, OPUNC12G09290, OPUNC04G09860, OPUNC02G28460, OPUNC01G34100,
OPUNC11G12170, OPUNC03G17330, OPUNC10G13260, OPUNC08G15110, OPUNC06G12390, OPUNC03G36310, OPUNC01G05670, OPUNC01G08020, OPUNC11G08430, OPUNC06G03440, EPlOPUG00000000197, OP_Ba0089L24.4, OPUNC07G10370, OPUNC10G02500, OPUNC01G40080, OPUNC11G17680, OPUNC08G06100, OPUNC01G01980, OPUNC08G03530, OPUNC12G01890, EPlOPUG00000002111, OPUNC02G03130, OPUNC03G04370, OPUNC03G05360, OPUNC03G10990,
OPUNC02G09900, OPUNC12G15640, OPUNC01G38770, OPUNC05G23760, OPUNC02G32040, OPUNC01G43820, OPUNC03G32860, OPUNC11G00350, OPUNC08G16780, OPUNC03G32100, OPUNC06G06090, OPUNC03G19700, OPUNC02G12620, OPUNC09G01330, OPUNC12G02710, OPUNC01G32720, OPUNC07G06600, OPUNC01G06150, EPlOPUG00000001098, OPUNC08G20730, OPUNC08G21720, OPUNC11G04460, EPlOPUG00000000650, OPUNC12G05370, OPUNC04G02730,
OPUNC07G25410, EPlOPUG00000002971, OPUNC10G14550, OPUNC01G12090, OPUNC02G25320, OPUNC03G06610, OPUNC01G29120, OPUNC02G19120, OPUNC01G32690, OPUNC12G14270, OPUNC11G12530, OPUNC01G00730, OPUNC08G10060, OPUNC01G07800, OPUNC07G12910, OPUNC01G01080, OPUNC06G04690, OPUNC01G20960, OPUNC07G00870, OPUNC03G27280, OPUNC01G06890, OPUNC01G06140, OPUNC03G11950, OPUNC04G01410, EPlOPUG00000001246,
OPUNC05G15210, OPUNC12G11990, OPUNC07G11270, OPUNC11G07350, OPUNC06G17200, OPUNC08G12090, OPUNC02G24370, OPUNC03G10470, OPUNC06G02950, OPUNC04G17770, OPUNC06G24970, OPUNC02G13240, OPUNC06G25020, OPUNC07G02580, OPUNC10G07460, OPUNC02G35730, OPUNC02G15030, OPUNC03G33880, OPUNC04G08490, OPUNC02G17650, OPUNC12G12200, OPUNC03G23220, EPlOPUG00000004647, OPUNC03G22930, OPUNC03G30630,
OPUNC09G13440, OPUNC04G25960, OPUNC08G11400, EPlOPUG00000005054, OPUNC01G34350, OPUNC04G16410, OPUNC12G00380, OPUNC04G10830, EPlOPUG00000000943, OPUNC03G03970, OPUNC01G39230, OPUNC06G11610, OPUNC08G10640, OPUNC11G12840, OPUNC02G17660, OPUNC06G16650, OPUNC01G30170, OPUNC05G14570, OPUNC02G00910, OPUNC04G19070, OPUNC09G12370, OPUNC05G17180, OPUNC03G38430, OPUNC09G16140, OPUNC08G12680,
OPUNC02G12070, OPUNC02G32760, OPUNC09G07080, OPUNC01G36690, OPUNC02G30420, OPUNC06G22290, OPUNC02G28600, OPUNC10G03840, OPUNC06G05030, OPUNC11G10870, OPUNC01G26500, OPUNC07G23010, OPUNC08G17420, OPUNC01G05470, OPUNC07G23760, OPUNC08G15550, OPUNC06G22190, OPUNC02G11820, OPUNC02G25790, OPUNC03G06320, OPUNC07G04070, OPUNC10G17750, OPUNC12G16170, OPUNC05G07910, OPUNC03G27250,
OPUNC02G15050, OPUNC06G21110, OPUNC06G15490, OPUNC10G11330, OPUNC03G03560, OPUNC03G23880, OPUNC01G25600, OPUNC08G12190, OPUNC05G24970, OPUNC01G38150, OPUNC03G33520, OPUNC11G12360, OPUNC05G13900, OPUNC02G30430, EPlOPUG00000004075, OPUNC01G30820, OPUNC02G29640, OPUNC02G34590, OPUNC07G19260, OPUNC03G07820, OPUNC03G38030, OPUNC03G17380, OPUNC01G14780, EPlOPUG00000002099, OPUNC05G13280,
OPUNC06G07100, OPUNC10G02310, OPUNC06G02460, OPUNC01G12260, EPlOPUG00000002209, OPUNC01G44700, OPUNC07G01720, OPUNC05G00040, OPUNC03G07320, OPUNC08G18680, OPUNC08G10580, OPUNC07G00860, OPUNC11G10980, OPUNC03G19840, OPUNC02G29050, OPUNC11G12740, OPUNC03G32430, OPUNC05G20970, OPUNC08G16550, EPlOPUG00000000952, OPUNC08G04320, OPUNC05G00450, OPUNC12G17730, OPUNC09G05530, OPUNC08G08680,
OPUNC03G31720, OPUNC03G31110, OPUNC11G13760, OPUNC10G13500, OPUNC06G20050, OPUNC10G00280, OPUNC11G08780, OPUNC08G12710, OPUNC07G00670, OPUNC10G17010, OPUNC09G17230, OPUNC03G26420, OPUNC09G09060, OPUNC05G01070, OPUNC10G06910, OPUNC04G02270, OPUNC10G13510, OPUNC05G25470, OPUNC03G31120, OPUNC01G15220, OPUNC11G04490, OPUNC09G11770, OPUNC07G22660, OPUNC11G15000, OPUNC08G15450,
OPUNC09G16040, OPUNC09G09680, EPlOPUG00000001167, OPUNC02G05180, OPUNC07G05020, OPUNC08G02780, OPUNC01G04060, OPUNC01G02690, OPUNC12G17060, OPUNC03G24800, OPUNC03G01870, OPUNC11G11670, OPUNC02G34040, OPUNC11G18460, OPUNC01G44340, OPUNC01G41450, OPUNC07G01700, OPUNC06G13070, OPUNC03G19090, OPUNC03G27090, OPUNC08G06870, OPUNC03G06670, OPUNC07G22320, OPUNC01G27190, OPUNC01G28200,
OPUNC08G18130, OPUNC12G12730, OPUNC05G12540, OPUNC04G02170, OPUNC05G22290, OPUNC08G06270, OPUNC01G13550, OPUNC05G16860, OPUNC03G16060, OPUNC01G23000, OPUNC03G08400, OPUNC04G14670, OPUNC01G37470, OPUNC01G03940, OPUNC06G25600, OPUNC02G23790, OPUNC06G08190, OPUNC05G25330, OPUNC01G21380, OPUNC05G17590, OPUNC11G01070, OPUNC02G32540, OPUNC02G08400, OPUNC04G22080, OPUNC02G05700,
OPUNC04G19640, OPUNC10G14340, OPUNC06G05890, OPUNC03G20190, OPUNC06G04330, OPUNC08G12610, OPUNC11G09870, OPUNC10G14690, OPUNC01G10720, OPUNC06G06290, OPUNC08G20230, OPUNC06G22120, OPUNC12G16680, OPUNC10G05180, OPUNC05G07960, OPUNC03G33900, OPUNC12G07520, OPUNC02G33080, OPUNC10G09700, OPUNC03G22750, OPUNC11G09980, OPUNC01G12670, OPUNC07G19400, OPUNC12G09820, OPUNC08G10190,
EPlOPUG00000005111, OPUNC05G14150, OPUNC08G10040, OPUNC01G12420, OPUNC03G25670, OPUNC09G02540, OPUNC04G17910, OPUNC10G07170, OPUNC07G00990, OPUNC06G01080, OPUNC05G20770, OPUNC07G16050, OPUNC02G11740, OPUNC02G29720, OPUNC04G10610, OPUNC10G08270, OPUNC06G00020, OPUNC05G09630, OPUNC10G05320, OPUNC06G07340, EPlOPUG00000001611, OPUNC04G24660, OPUNC07G00810, OPUNC08G18950, OPUNC05G04690,
OPUNC06G16530, OPUNC01G12470, OPUNC04G13140, OPUNC04G00540, OPUNC02G05450, OPUNC09G06200, OPUNC02G03030, OPUNC02G08300, OPUNC03G12630, OPUNC04G12930, OPUNC01G10560, OPUNC01G10980, OPUNC03G03570, OPUNC11G02720, OPUNC03G01720, OPUNC09G01290, OPUNC08G13280, OPUNC03G13940, OPUNC08G12790, OPUNC08G18720, OPUNC08G14310, OPUNC05G09200, OPUNC11G13270, OPUNC09G11000, OPUNC10G05820,
OPUNC12G15210, OPUNC01G02420, OPUNC09G15560, OPUNC12G13460, OPUNC01G44050, OPUNC09G15660, OPUNC01G29450, OPUNC04G16000, OPUNC09G17710, OPUNC07G21220, OPUNC06G19640, OPUNC01G20020, OPUNC04G11830, EPlOPUG00000000714, OPUNC08G02870, OPUNC02G06520, OPUNC06G21810, OPUNC03G18390, OPUNC03G12570, OPUNC03G13590, OPUNC04G10950, OPUNC03G09630, OPUNC12G03660, OPUNC09G07760, OPUNC06G07370,
OPUNC07G02460, OPUNC05G24470, OPUNC04G18860, OPUNC12G02930, OPUNC09G08060, OPUNC12G15780, OPUNC05G00330, OPUNC07G23040, OPUNC01G06210, OPUNC01G10250, OPUNC03G00990, OPUNC10G12160, OPUNC02G00590, OPUNC01G15260, OPUNC11G17870, OPUNC12G12360, OPUNC08G05530, OPUNC04G23450, OPUNC01G22160, OPUNC02G18910, OPUNC05G19330, OPUNC07G17540, EPlOPUG00000003735, OPUNC05G19710, OPUNC05G22210,
OPUNC12G09750, OPUNC06G08410, OPUNC02G33970, OPUNC09G17180, OPUNC09G01440, OPUNC01G18080, EPlOPUG00000000951, OPUNC01G15010, OPUNC11G02920, OPUNC09G00560, OPUNC07G06880, OPUNC08G17590, OPUNC05G09610, OPUNC06G11140, OPUNC03G02500, OPUNC03G02590, OPUNC03G37840, OPUNC12G16970, OPUNC07G21720, OPUNC08G18290, OPUNC01G21560, OPUNC02G22660, OPUNC10G10460, OPUNC01G27200, OPUNC01G20540,
OPUNC02G01230, OPUNC06G22370, OPUNC12G13150, EPlOPUG00000004370, OPUNC09G06880, OPUNC07G23360, OPUNC05G15040, OPUNC01G34580, OPUNC03G06290, OPUNC04G21300, OPUNC02G19800, OPUNC05G14460, OPUNC06G22920, OPUNC11G02850, OPUNC03G15860, OPUNC03G00720, OPUNC10G13710, OPUNC07G04840, OPUNC07G23620, OPUNC07G08170, OPUNC05G04900, EPlOPUG00000002274, OPUNC08G13240, OPUNC11G00390, OPUNC12G03760,
OPUNC02G17640, OPUNC07G10270, OPUNC07G21760, OPUNC02G29790, OPUNC04G09780, OPUNC05G16800, OPUNC03G27400, OPUNC02G16080, OPUNC05G15360, EPlOPUG00000003258, OPUNC03G08380, OPUNC02G00050, OPUNC07G05300, OPUNC07G08430, OPUNC07G14230, OPUNC04G07160, OPUNC12G14590, OPUNC07G07310, OPUNC07G13220, OPUNC02G21010, OPUNC07G06790, OPUNC12G17810, OPUNC05G08930, OPUNC12G05350, OPUNC02G31260,
OPUNC10G12470, OPUNC04G24520, OPUNC07G23520, OPUNC06G00650, OPUNC02G34250, EPlOPUG00000001878, OPUNC03G07690, OPUNC03G06450, OPUNC07G20400, OPUNC05G02810, OPUNC03G33460, OPUNC10G17950, OPUNC02G18970, OPUNC02G01090, OPUNC04G28410, EPlOPUG00000000667, OPUNC05G18490, OPUNC10G16600, OPUNC10G08510, OPUNC11G03440, OPUNC04G08250, OPUNC10G02440, OPUNC05G11530, OPUNC07G07560, OPUNC11G14410,
OPUNC02G10470, OPUNC03G02440, OPUNC03G27930, OPUNC05G15470, OPUNC05G03650, OPUNC07G07480, OPUNC10G08000, OPUNC07G06760, OPUNC02G22400, OPUNC03G36900, OPUNC01G35360, OPUNC05G15490, OPUNC03G24700, OPUNC02G13790, OPUNC02G19820, OPUNC03G17660, OPUNC08G13720, OPUNC06G04530, OPUNC06G06980, OPUNC04G03310, OPUNC04G21130, OPUNC11G02640, OPUNC04G25080, OPUNC06G03040, OPUNC08G11810,
OPUNC08G07330, OPUNC02G27800, OPUNC01G05490, OPUNC07G01970, OPUNC11G15300, OPUNC06G04460, OPUNC07G25650, OPUNC08G18190, OPUNC07G00840, OPUNC07G04050, OPUNC06G22690, OPUNC11G03100, OPUNC01G30190, OPUNC09G03550, OPUNC04G23350, OPUNC12G02260, OPUNC01G19400, OPUNC06G19570, OPUNC08G10670, OPUNC03G14480, OPUNC04G23050, OPUNC06G05190, OPUNC10G00470, OPUNC07G21040, OPUNC02G16180,
OPUNC03G31660, OPUNC08G07720, OPUNC05G01930, OPUNC08G20480, OPUNC05G01750, OPUNC10G16490, OPUNC01G07700, OPUNC07G15840, OPUNC03G34990, OPUNC08G00700, OPUNC04G08860, OPUNC10G16560, OPUNC03G19180, OPUNC07G23850, OPUNC12G14720, OPUNC01G25320, OPUNC12G11720, OPUNC10G00800, OPUNC08G02260, OPUNC01G43590, OPUNC02G19190, OPUNC01G34940, OPUNC02G32310, OPUNC03G04130, OPUNC08G10200,
OPUNC04G12170, OPUNC07G19300, OPUNC08G19610, OPUNC06G23830, OPUNC03G38350, OPUNC07G03440, OPUNC03G29920, OPUNC03G11270, OPUNC02G23200, OPUNC03G05610, OPUNC07G21820, OPUNC11G09210, OPUNC10G16950, OPUNC07G13090, OPUNC10G13610, OPUNC06G17700, OPUNC06G19060, OPUNC01G16790, OPUNC03G27120, OPUNC12G17370, OPUNC07G07840, OPUNC05G06630, OPUNC10G01670, OPUNC09G06970, OPUNC02G09020,
OPUNC12G17020, OPUNC05G25830, OPUNC03G34630, OPUNC03G05770, OPUNC06G14190, OPUNC06G24640, OPUNC02G04260, OPUNC05G03100, OPUNC02G10190, OPUNC06G24210, OPUNC03G32390, OPUNC04G14900, OPUNC05G17380, OPUNC04G22910, OPUNC10G04690, OPUNC07G08760, OPUNC04G01480, OPUNC02G01360, OPUNC09G00540, OPUNC06G05310, OPUNC02G00150, OPUNC09G08900, OPUNC04G09960, OPUNC06G09630, OPUNC12G15660,
OPUNC10G13460, OPUNC10G12080, OPUNC03G12230, OPUNC01G33710, OPUNC03G21820, OPUNC08G13040, P16-9, OPUNC10G17740, OPUNC08G09120, OPUNC10G16730, OPUNC06G21860, OPUNC04G03650, OPUNC09G07830, OPUNC01G42260, OPUNC02G04130, OPUNC01G18070, OPUNC05G03930, OPUNC04G05010, OPUNC01G39400, OPUNC01G00330, OPUNC01G37460, OPUNC06G24470, OPUNC10G09630, OPUNC01G38620, OPUNC07G24200,
OPUNC07G12410, OPUNC08G20550, OPUNC03G01030, OPUNC11G04740, OPUNC07G05830, OPUNC12G12160, OPUNC05G21070, OPUNC04G17800, EPlOPUG00000001132, OPUNC10G10970, OPUNC07G04970, OPUNC12G17310, OPUNC01G10520, OPUNC01G22620, OPUNC10G08560, OPUNC10G12110, OPUNC04G23530, OPUNC01G10050, OPUNC09G10500, OPUNC05G08360, OPUNC10G16620, OPUNC09G10510, OPUNC03G08350, OPUNC03G19820, OPUNC02G29430,
OPUNC11G13940, OPUNC11G03180, OPUNC11G13660, OPUNC01G05430, OPUNC10G05430, OPUNC11G01150, OPUNC01G42180, OPUNC10G09220, OPUNC12G04870, OPUNC05G02440, OPUNC06G05980, OPUNC10G01030, OPUNC02G18610, OPUNC05G07690, OPUNC05G07010, OPUNC09G17290, OPUNC11G01610, OPUNC02G02250, OPUNC10G16820, OPUNC02G07580, OPUNC11G15370, OPUNC03G10330, OPUNC12G06720, OPUNC04G01710, OPUNC03G30880,
OPUNC05G25130, OPUNC09G03230, OPUNC03G15050, OPUNC02G28940, OPUNC02G29660, OPUNC09G06940, OPUNC08G08200, OPUNC07G07140, OPUNC06G21870, OPUNC03G28830, OPUNC06G24430, OPUNC02G08070, EPlOPUG00000002271, OPUNC07G19320, OPUNC06G10440, OPUNC05G04700, OPUNC02G17910, OPUNC03G30490, OPUNC10G00740, OPUNC12G11690, OPUNC07G21990, OPUNC11G08360, OPUNC09G11710, OPUNC10G13060, OPUNC03G30670,
OPUNC03G22400, OPUNC01G06270, OPUNC10G13930, OPUNC01G26620, OPUNC02G02050, OPUNC03G18470, OPUNC08G04570, OPUNC04G19050, EPlOPUG00000003525, OPUNC08G19270, OPUNC03G31910, OPUNC02G35740, OPUNC06G12330, OPUNC09G02460, OPUNC01G30050, EPlOPUG00000002348, OPUNC12G13760, OPUNC03G15090, OPUNC02G01560, OPUNC01G39260, OPUNC05G04960, OPUNC08G16580, OPUNC09G11100, OPUNC05G18290, OPUNC06G07390,
OPUNC09G11830, OPUNC06G12300, OPUNC05G17660, OPUNC02G08350, OPUNC03G06150, OPUNC01G07410, OPUNC07G00360, OPUNC03G29030, OPUNC01G19230, OPUNC01G22270, OPUNC03G36520, OPUNC06G00240, OPUNC03G29380, OPUNC04G22990, OPUNC05G21920, EPlOPUG00000004600, OPUNC04G27170, OPUNC03G06100, OPUNC08G17740, OPUNC08G20990, OPUNC03G10970, OPUNC08G19660, OPUNC02G05630, OPUNC12G04240, OPUNC09G06750,
OPUNC05G20280, OPUNC12G08150, OPUNC02G00280, OPUNC04G15370, OPUNC10G13660, OPUNC04G23760, OPUNC04G24390, OPUNC07G18880, OPUNC07G24460, OPUNC11G14400, OPUNC02G16670, OPUNC11G13510, EPlOPUG00000002601, OPUNC01G16110, OPUNC08G10340, OPUNC02G35150, OPUNC09G17820, OPUNC03G22020, OPUNC12G07190, OPUNC09G18790, OPUNC08G21740, OPUNC02G01000, OPUNC11G08900, OPUNC01G06080, OPUNC12G14910,
OPUNC09G01480, OPUNC02G27910, OPUNC05G14420, OPUNC09G01790, OPUNC11G03360, OPUNC10G11130, OPUNC06G02190, OPUNC01G06200, OPUNC02G25220, OPUNC02G25970, OPUNC01G13820, OPUNC09G06460, OPUNC01G36850, OPUNC07G15240, OPUNC07G10620, OPUNC07G13430, OPUNC02G28960, OPUNC07G00940, OPUNC06G15330, OPUNC09G09940, EPlOPUG00000004822, OPUNC01G24080, OPUNC10G12640, OPUNC12G15560, OPUNC01G01800,
OPUNC09G02070, OPUNC08G02070, OPUNC07G08570, OPUNC07G22120, OPUNC11G15050, OPUNC05G25050, OPUNC07G02470, OPUNC05G06560, OPUNC01G37300, OPUNC06G06410, OPUNC10G13440, OPUNC08G08160, OPUNC01G33450, OPUNC10G17200, OPUNC02G32380, OPUNC08G03650, OPUNC04G21200, OPUNC07G03680, OPUNC09G17680, OPUNC04G03730, OPUNC01G20840, OPUNC01G44390, OPUNC06G19480, OPUNC05G05250, OPUNC02G33650,
OPUNC10G12910, OPUNC06G20130, OPUNC01G10450, OPUNC02G27200, OPUNC12G12070, OPUNC05G03370, OPUNC04G12480, OPUNC01G28770, OPUNC06G07710, OPUNC01G17190, OPUNC01G10820, OPUNC09G02600, OPUNC06G20640, OPUNC05G12240, OPUNC09G08630, OPUNC07G22050, COQ5, OPUNC08G02840, OPUNC09G04630, OPUNC08G15200, OPUNC02G31000, OPUNC07G10310, OPUNC08G11060, OPUNC06G18400, OPUNC05G15010,
OPUNC04G21340, EPlOPUG00000003338, OPUNC07G17720, OPUNC02G06820, OPUNC06G10140, OPUNC04G17670, OPUNC08G08560, OPUNC08G21350, OPUNC03G31300, OPUNC07G09530, OPUNC11G19020, OPUNC04G23030, OPUNC03G33010, OPUNC09G07440, OPUNC04G10110, OPUNC02G02690, OPUNC08G18840, OPUNC01G30580, OPUNC08G21340, OPUNC06G06820, OPUNC04G18750, OPUNC03G23440, OPUNC02G11270, OPUNC04G14970, OPUNC08G21790,
OPUNC02G13560, EPlOPUG00000002181, OPUNC07G09390, OPUNC05G10530, OPUNC07G05560, OPUNC02G03820, OPUNC07G09790, OPUNC10G10110, OPUNC05G06160, OPUNC03G29900, OPUNC11G02400, OPUNC07G22920, OPUNC05G22390, OPUNC10G02630, OPUNC03G01450, OPUNC01G38960, OPUNC08G21590, OPUNC10G10600, OPUNC01G44870, OPUNC03G27570, OPUNC09G03740, OPUNC08G05500, OPUNC07G06890, OPUNC02G21280, OPUNC10G09510,
OPUNC06G05140, OPUNC08G02270, OPUNC01G07630, OPUNC03G29530, OPUNC07G19610, OPUNC03G11060, OPUNC09G16250, OPUNC04G07780, OPUNC05G01140, OPUNC05G00090, OPUNC04G12270, OPUNC07G03690, OPUNC02G20850, OPUNC09G15130, EPlOPUG00000000933, OPUNC06G24590, OPUNC02G04360, OPUNC06G25340, OPUNC03G30410, OPUNC11G05490, OPUNC03G30330, OPUNC08G09880, OPUNC02G18780, OPUNC03G30150, OPUNC05G01540,
OPUNC05G02960, OPUNC07G01280, OPUNC06G24660, OPUNC09G13320, OPUNC07G10430, OPUNC02G06450, OPUNC06G09050, OPUNC12G12380, MED6, OPUNC11G03590, OPUNC07G25610, OPUNC09G00190, OPUNC02G09360, OPUNC07G24950, OPUNC02G18920, OPUNC03G24870, OPUNC01G35820, OPUNC04G16680, OPUNC12G16600, EPlOPUG00000003027, OPUNC11G14160, OPUNC07G04530, OPUNC01G28020, OPUNC04G16520, OPUNC01G19570,
OP_Ba0089L24.35, OPUNC03G22330, OPUNC06G01020, OPUNC06G15860, OPUNC02G04080, OPUNC05G11490, OPUNC02G02540, EPlOPUG00000005092, OPUNC03G37350, OPUNC11G18960, OPUNC05G07160, OPUNC02G04010, OPUNC06G19090, OPUNC04G20620, OPUNC11G08080, OPUNC05G18990, OPUNC08G07140, OPUNC06G06850, OPUNC11G01670, OPUNC03G25850, OPUNC04G23930, OPUNC04G19160, OPUNC07G03110, OPUNC05G02840, OPUNC12G17890,
OPUNC11G02200, EPlOPUG00000001599, EPlOPUG00000001119, OPUNC04G28370, OPUNC11G02250, OPUNC11G14500, OPUNC12G02070, OPUNC10G11830, OPUNC09G08270, OPUNC12G08380, OPUNC01G13620, OPUNC08G13470, OPUNC03G36780, OPUNC09G14640, OPUNC04G03040, OPUNC04G03030, OPUNC04G14130, OPUNC03G05270, OPUNC09G05820, OPUNC04G26510, OPUNC09G07890, OPUNC01G13260, OPUNC08G02480, OPUNC09G17970, OPUNC02G22990,
OPUNC02G26630, OPUNC12G09900, OPUNC12G09460, OPUNC02G06890, OPUNC09G17460, OPUNC04G25060, OPUNC08G04370, OPUNC10G10740, OPUNC12G10920, OPUNC06G15730, EPlOPUG00000004504, OPUNC11G19820, OPUNC01G43270, OPUNC01G11590, OPUNC06G16420, EPlOPUG00000001103, OPUNC05G05640, OPUNC07G21270, OPUNC08G04670, OPUNC12G02830, OPUNC08G20330, OPUNC04G13740, OPUNC06G20530, OPUNC02G21230, OPUNC09G16450,
OPUNC01G21200, OPUNC08G02970, OPUNC03G07110, OPUNC05G16210, OPUNC04G22980, OPUNC01G10480, OPUNC09G02360, OPUNC05G22050, OPUNC05G00840, OPUNC01G02980, OPUNC03G13340, OPUNC05G03290, OPUNC08G02700, OPUNC12G16070, OPUNC04G04780, OPUNC02G34680, OPUNC09G10880, EPlOPUG00000000891, OPUNC02G31010, OPUNC03G16580, OPUNC06G13280, OPUNC09G15210, OPUNC07G04560, OPUNC09G16630, OPUNC08G15690,
OPUNC02G08640, EPlOPUG00000001237, OPUNC05G23350, OPUNC07G00830, OPUNC05G25570, OPUNC01G40750, OPUNC12G06330, EPlOPUG00000000864, OPUNC01G43200, OPUNC04G25040, OPUNC02G17960, OPUNC08G07950, OPUNC10G06090, OPUNC03G37920, OPUNC05G21780, OPUNC02G21250, OPUNC02G19110, OPUNC03G38770, OPUNC05G03330, OPUNC06G21640, OPUNC01G38430, OPUNC02G00470, OPUNC05G24020, OPUNC04G14880, OPUNC10G17830,
OPUNC09G09390, OPUNC08G12000, OPUNC12G16830, OPUNC08G18420, OPUNC03G29480, OPUNC10G08040, OPUNC09G18220, OPUNC04G13130, OPUNC01G39250, OPUNC05G05720, OPUNC06G14540, OPUNC11G19930, OPUNC04G02680, OPUNC09G03880, OPUNC06G09740, OPUNC09G12040, OPUNC06G15590, OPUNC03G36380, OPUNC07G11750, EPlOPUG00000000931, OPUNC08G18320, OPUNC09G15630, OPUNC08G04880, OPUNC03G23010, OPUNC07G02350,
OPUNC01G24810, OPUNC01G02260, OPUNC02G06030, OPUNC04G23900, OPUNC10G06980, OPUNC03G18300, OPUNC02G24850, OPUNC01G19420, OPUNC11G02740, OPUNC05G00210, OPUNC01G35460, OPUNC05G25310, OPUNC02G11610, OPUNC06G02510, OPUNC01G20580, OPUNC02G09760, OPUNC04G24310, EPlOPUG00000000674, OPUNC07G15160, OPUNC11G15390, OPUNC09G03950, OPUNC01G27060, OPUNC01G38230, OPUNC03G28340, OPUNC07G03150,
OPUNC04G12400, OPUNC11G19220, OPUNC05G23590, OPUNC02G04930, OPUNC02G22460, OPUNC01G01680, OPUNC10G01620, OPUNC12G15410, OPUNC03G31590, OPUNC01G08490, OPUNC12G16200, OPUNC07G03650, OPUNC05G03810, OPUNC02G19810, OPUNC01G43710, EPlOPUG00000002075, OPUNC04G12230, OPUNC02G31400, OPUNC03G01730, OPUNC08G11590, OPUNC08G10490, OPUNC03G26880, OPUNC07G05610, OPUNC02G11290, OPUNC02G30810,
OPUNC04G24430, OPUNC12G11470, OPUNC06G24290, OPUNC09G02490, OPUNC01G40620, OPUNC02G35090, OPUNC12G00270, OPUNC08G04390, OPUNC09G10660, OPUNC02G34270, OPUNC02G19320, EPlOPUG00000004650, OPUNC03G11820, OPUNC01G10230, OPUNC07G09070, OPUNC07G00090, OPUNC02G00930, OPUNC04G14540, OPUNC12G18370, OPUNC01G35660, OPUNC08G03840, OPUNC08G08470, OPUNC08G18450, OPUNC09G08590, OPUNC01G42110,
OPUNC01G09750, OPUNC05G12490, EPlOPUG00000002840, OPUNC09G07120, OPUNC06G19490, OPUNC03G09780, OPUNC07G21700, OPUNC11G10550, OPUNC09G18520, OPUNC03G28330, OPUNC03G16660, OPUNC02G11240, OPUNC01G28090, OPUNC01G28050, OPUNC07G21470, OPUNC02G09010, OPUNC06G25560, OPUNC03G00750, EPlOPUG00000001166, OPUNC03G09480, OPUNC01G12570, OPUNC11G07490, OPUNC07G16700, OPUNC07G04750, OPUNC01G09920,
OPUNC05G21470, OPUNC05G23060, OPUNC01G28720, OPUNC05G09470, OPUNC05G13050, OPUNC10G01100, OPUNC12G13000, OPUNC01G44420, OPUNC04G18130, OPUNC06G23450, OPUNC11G15770, OPUNC07G20740, EPlOPUG00000001259, OPUNC02G17860, OPUNC06G02330, OPUNC05G10770, OPUNC02G32440, OPUNC02G25450, OPUNC01G32080, OPUNC03G02630, OPUNC08G02980, OPUNC01G08910, OPUNC11G04670, OPUNC10G12360, OPUNC06G01030,
OPUNC04G26570, OPUNC04G18300, OPUNC03G14580, OPUNC02G07780, OPUNC01G14680, OPUNC06G01640, OPUNC06G23400, OPUNC06G19660, OPUNC06G08820, OPUNC03G03150, OPUNC09G03760, OPUNC10G10670, OPUNC01G06490, OPUNC09G07850, OPUNC01G40070, OPUNC12G05010, OPUNC07G25370, OPUNC01G06530, OPUNC12G05000, OPUNC08G20930, OPUNC09G15920, OPUNC02G20550, OPUNC04G02040, OPUNC05G21020, OPUNC02G00780,
OPUNC06G04450, OPUNC03G27640, OPUNC06G13980, OPUNC05G15680, OPUNC04G10870, OPUNC06G18750, OPUNC06G19020, OPUNC03G32050, OPUNC04G21120, OPUNC07G25230, OPUNC09G01540, OPUNC06G01960, OPUNC01G27750, OPUNC08G17660, CYP-1, OPUNC02G32660, OPUNC02G24740, OPUNC11G03310, OPUNC09G11650, OPUNC04G08780, OPUNC02G21090, OPUNC06G22020, OPUNC11G15660, OPUNC02G34740, OPUNC08G17010,
OPUNC02G30610, OPUNC02G34840, OPUNC09G07500, OPUNC04G26340, OPUNC01G08970, OPUNC08G00330, OPUNC03G30550, OPUNC04G15920, OPUNC01G28460, OPUNC10G14400, OPUNC09G13950, OPUNC03G33800, OPUNC05G16820, OPUNC01G24620, OPUNC03G34040, OPUNC03G06040, OPUNC03G32630, OPUNC02G07370, OPUNC04G16120, OPUNC01G41060, OPUNC01G05780, OPUNC06G08590, EPlOPUG00000000930, OPUNC07G18990, OPUNC05G09460,
OPUNC03G36300, OPUNC07G20620, OPUNC02G29510, OPUNC01G37000, EPlOPUG00000003221, OPUNC03G03460, OPUNC01G17180, OPUNC10G13070, OPUNC08G04000, OPUNC04G11620, OPUNC10G13400, OPUNC11G15610, OPUNC12G06130, OPUNC04G01560, EPlOPUG00000004967, OPUNC06G21540, OPUNC05G19170, OPUNC01G25330, OPUNC09G10750, OPUNC02G19740, OPUNC01G32340, OPUNC05G22370, OPUNC01G31690, OPUNC09G15160, OPUNC11G08060,
OPUNC07G04220, OPUNC10G12390, OPUNC10G17930, OPUNC02G09290, OPUNC03G38250, OPUNC01G06720, OPUNC03G27620, OPUNC09G18500, OPUNC03G34920, OPUNC07G16610, OPUNC02G28690, OPUNC08G02540, EPlOPUG00000000329, OPUNC06G14170, OPUNC01G15440, OPUNC11G12110, OPUNC06G18870, OPUNC07G20170, OPUNC01G14750, OPUNC02G16550, OPUNC02G20090, OPUNC04G17750, OPUNC03G26640, OPUNC02G35590, OPUNC08G02530,
OPUNC08G02810, OPUNC02G21140, EPlOPUG00000001095, OPUNC01G21230, OPUNC02G35160, OPUNC08G03740, OPUNC01G08550, OPUNC01G07420, OPUNC01G00550, OPUNC03G24720, OPUNC04G24480, OPUNC12G15680, OPUNC02G16100, OPUNC02G33200, OPUNC05G22780, OPUNC01G15460, OPUNC04G04520, OPUNC08G20510, OPUNC05G21360, OPUNC01G28800, OPUNC05G06840, OPUNC04G13810, OPUNC06G15800, OPUNC12G13380, OPUNC07G16830,
OPUNC02G26720, OPUNC08G07000, OPUNC04G09420, OPUNC03G24450, OPUNC09G04950, OPUNC06G06680, OPUNC12G08800, OPUNC07G14780, OPUNC01G11120, OPUNC08G08810, OPUNC01G07240, OPUNC07G05030, OPUNC06G14220, OPUNC11G10800, OPUNC05G22110, OPUNC04G12040, OPUNC02G15610, OPUNC09G13980, OPUNC06G13050, OPUNC02G03340, OPUNC04G08970, OPUNC11G04830, OPUNC02G11950, OPUNC10G12800, OPUNC06G08390,
OPUNC02G01790, EPlOPUG00000002108, OPUNC03G12790, OPUNC07G00150, OPUNC01G05760, OPUNC04G25730, OPUNC01G26950, OPUNC03G08160, OPUNC04G25300, OPUNC04G13700, OPUNC01G30030, OPUNC01G08070, OPUNC06G12060, OPUNC03G38410, OPUNC01G35920, OPUNC04G16890, OPUNC02G15740, OPUNC01G37130, OPUNC09G03840, OPUNC09G07930, OPUNC06G22090, EPlOPUG00000000290, OPUNC02G15620, OPUNC02G34450, OPUNC01G24070,
OPUNC03G02550, OPUNC03G38400, OPUNC05G16850, OPUNC02G02170, OPUNC08G02180, OPUNC03G35050, OPUNC06G10450, OPUNC05G05710, OPUNC04G07930, OPUNC04G02210, OPUNC05G11610, OPUNC10G04320, OPUNC08G18920, OPUNC05G19500, OPUNC06G22890, OPUNC02G16060, OPUNC02G31860, OPUNC08G13890, OPUNC02G32600, OPUNC04G02280, OPUNC12G14000, OPUNC12G05470, OPUNC06G02370, OPUNC09G01340, OPUNC07G24880,
EPlOPUG00000002084, OPUNC07G05430, OPUNC07G21250, OPUNC02G30140, OPUNC03G07570, OPUNC09G12010, OPUNC11G13330, OPUNC07G04280, OPUNC07G19830, OPUNC03G12620, OPUNC10G14330, OPUNC02G02420, OPUNC01G10680, OPUNC06G02000, EPlOPUG00000004178, OPUNC01G19430, OPUNC12G18320, OPUNC02G00660, OPUNC03G32990, OPUNC05G04480, OPUNC05G22930, OPUNC01G35520, OPUNC04G14700, OPUNC05G22240, OPUNC08G16530,
OPUNC03G06780, OPUNC01G10500, OPUNC09G02160, OPUNC05G00760, OPUNC08G16910, OPUNC07G19520, OPUNC01G23670, OPUNC11G19290, OPUNC09G13600, OPUNC02G33480, OPUNC06G08070, EPlOPUG00000003247, OPUNC12G03370, OPUNC12G03220, OPUNC01G12000, OPUNC07G25130, OPUNC02G06500, OPUNC09G11410, OPUNC03G26240, OPUNC06G06600, OPUNC01G24930, OPUNC06G22410, OPUNC01G17990, OPUNC10G00780, OPUNC11G15330,
OPUNC12G04400, OPUNC04G23430, OPUNC09G13840, OPUNC07G06420, OPUNC01G29160, OPUNC01G16820, OPUNC05G04750, OPUNC08G13180, OPUNC04G08820, OPUNC09G15420, EPlOPUG00000003612, OPUNC12G17930, OPUNC02G14100, OPUNC10G01640, OPUNC04G09370, OPUNC08G13980, OPUNC02G20710, OPUNC03G09960, OPUNC04G23400, OPUNC02G32940, OPUNC06G24100, OPUNC12G17530, OPUNC01G39750, OPUNC02G32990, OPUNC08G09500,
OPUNC06G06080, OPUNC06G02110, OPUNC07G19500, OPUNC02G21440, OPUNC01G17360, OPUNC01G10030, OPUNC06G25750, OPUNC05G25370, OPUNC05G19310, OPUNC06G04440, OPUNC10G04310, OPUNC10G09030, OPUNC02G20780, OPUNC01G25380, OPUNC07G17280, OPUNC07G03890, OPUNC03G00740, OPUNC02G00710, OPUNC02G15710, OPUNC09G09430, OPUNC02G23490, OPUNC12G05110, OPUNC05G15600, OPUNC06G05060, OPUNC07G19920,
OPUNC11G04020, OPUNC05G02200, OPUNC12G13740, OPUNC06G01630, OPUNC07G01220, OPUNC02G18030, OPUNC11G09340, OPUNC10G09880, OPUNC02G24550, OPUNC03G37400, OPUNC08G20690, OPUNC01G24500, OPUNC01G28700, OPUNC02G14990, OPUNC06G25910, OPUNC03G27730, OPUNC01G25580, OPUNC09G07650, OPUNC10G16390, OPUNC11G03190, OPUNC03G02150, OPUNC02G05020, OPUNC01G27080, OPUNC08G00260, OPUNC05G17280,
OPUNC02G19650, OPUNC10G09580, OPUNC05G06700, OPUNC01G22950, OPUNC01G10830, OPUNC04G16870, OPUNC03G03130, OPUNC09G12800, OPUNC04G01570, OPUNC02G13180, OPUNC02G02100, OPUNC10G12710, OPUNC09G09420, OPUNC08G04800, OPUNC04G27480, OPUNC05G11790, OPUNC06G17150, OPUNC01G40060, OPUNC03G08650, OPUNC11G17560, OPUNC07G19250, OPUNC03G07250, OPUNC06G09570, OPUNC11G16400, OPUNC02G33720,
OPUNC02G09930, OPUNC05G18190, OPUNC03G03020, OPUNC10G01970, OPUNC07G15830, OPUNC02G15140, OPUNC10G10840, OPUNC05G11700, OPUNC05G24190, OPUNC08G03620, OPUNC05G15810, OPUNC11G05220, OPUNC07G22830, OPUNC11G04480, OPUNC03G10290, OPUNC05G03740, OPUNC07G19480, OPUNC12G15940, OPUNC07G18840, OPUNC03G34930, OPUNC09G16570, OPUNC05G02060, OPUNC10G07370, OPUNC12G04200, OPUNC01G00100,
OPUNC12G02790, OPUNC07G18920, OPUNC05G07240, OPUNC05G19260, OPUNC03G11900, OPUNC03G18580, OPUNC08G07750, OPUNC05G19870, OPUNC01G23250, OPUNC07G04650, OPUNC06G07040, OPUNC04G09040, OPUNC01G29210, OPUNC12G01090, EPlOPUG00000001258, OPUNC05G16320, OPUNC06G25500, OPUNC02G16320, OPUNC06G20000, OPUNC03G00540, OPUNC05G08970, OPUNC05G17010, OPUNC02G00520, OPUNC05G13790, OPUNC05G03620,
OPUNC02G18570, OPUNC12G16580, OPUNC06G12590, OPUNC12G10360, OPUNC02G12350, OPUNC08G21310, OPUNC03G15040, OPUNC06G10340, OPUNC01G44280, OPUNC01G31750, OPUNC10G16520, OPUNC11G09500, OPUNC10G07830, OPUNC04G16460, OPUNC04G25500, OPUNC11G14860, OPUNC04G11020, OPUNC04G22170, OPUNC09G07270, OPUNC06G16690, OPUNC03G22880, OPUNC08G20300, OPUNC02G24540, OPUNC05G07040, OPUNC01G16600,
OPUNC05G20100, OPUNC09G00140, OPUNC05G15500, OPUNC03G11260, EPlOPUG00000001629, OPUNC01G05050, OPUNC01G29050, OPUNC05G16760, OPUNC03G04660, OPUNC03G15910, OPUNC08G03860, OPUNC07G12880, OPUNC12G16210, OPUNC04G17520, OPUNC04G11040, OPUNC03G07310, OPUNC06G22510, OPUNC08G13920, OPUNC04G25460, OPUNC12G16040, OPUNC01G14610, OPUNC04G18140, OPUNC12G17030, OPUNC04G17200, OPUNC09G14860,
OPUNC02G20900, OPUNC04G04090, OPUNC01G40250, OPUNC06G07750, OPUNC08G19850, OPUNC07G25890, OPUNC05G16130, OPUNC02G33760, OPUNC02G17080, OPUNC09G12620, OPUNC03G20260, OPUNC07G01490, OPUNC01G05660, OPUNC03G16440, OPUNC06G12420, OPUNC04G21010, OPUNC08G13800, OPUNC02G24270, OPUNC04G24680, OPUNC05G15630, OPUNC10G01700, OPUNC05G03560, OPUNC10G07710, OPUNC06G17130, OPUNC03G03320,
EPlOPUG00000004629, OPUNC11G16810, OPUNC06G11200, OPUNC01G07820, OPUNC04G10170, OPUNC11G00420, OPUNC10G08400, OPUNC11G15980, OPUNC11G08490, OPUNC07G04760, OPUNC09G04920, OPUNC04G14110, OPUNC02G07120, OPUNC03G24550, OPUNC11G17620, OPUNC11G18700, OPUNC01G05240, OPUNC01G41660, OPUNC07G23800, OPUNC12G04640, OPUNC02G27600, OPUNC04G13890, OPUNC01G00790, OPUNC03G11100, OPUNC02G10750,
OPUNC12G12370, OPUNC01G22690, OPUNC05G25140, OPUNC05G05930, OPUNC08G16510, OPUNC02G35660, OPUNC08G17130, OPUNC06G03060, OPUNC02G28040, EPlOPUG00000000802, OPUNC03G14080, OPUNC06G08030, OPUNC06G21310, OPUNC08G03670, OPUNC06G20220, OPUNC02G02700, OPUNC03G10590, OPUNC07G21280, OPUNC01G04350, OPUNC03G25160, OPUNC04G21750, OPUNC05G10030, OPUNC04G19670, OPUNC03G07630, OPUNC04G02590,
OPUNC04G22900, OPUNC02G10260, OPUNC05G04410, OPUNC02G07110, OPUNC02G17150, OPUNC06G00600, OPUNC05G02830, OPUNC01G34660, OPUNC01G13890, OPUNC05G14450, OPUNC05G18390, OPUNC01G14530, OPUNC05G05010, OPUNC06G16540, OPUNC06G22980, OPUNC05G16550, EPlOPUG00000002065, OPUNC12G13550, OPUNC03G05280, OPUNC10G15150, OPUNC12G03490, OPUNC06G00200, OPUNC03G15870, OPUNC11G12870, OPUNC05G18750,
OPUNC12G11790, OPUNC07G03280, OPUNC07G07110, OPUNC08G05260, OPUNC09G07900, OPUNC07G14010, OPUNC09G06910, OPUNC10G04130, OPUNC02G03190, OPUNC05G18780, OPUNC05G20950, OPUNC01G43740, OPUNC05G16600, OPUNC01G41330, OPUNC11G05930, OPUNC05G07550, OPUNC03G11840, OPUNC02G12560, OPUNC06G23950, OPUNC03G24200, OPUNC03G38330, OPUNC05G19850, OPUNC03G02290, OPUNC06G06890, OPUNC08G09350,
OPUNC03G19580, OPUNC04G00400, OPUNC12G12190, OPUNC08G05940, OPUNC10G13830, OPUNC10G13900, OPUNC01G10370, OPUNC10G05980, OPUNC09G17300, OPUNC07G18010, OPUNC07G14480, OPUNC01G02210, EPlOPUG00000004599, OPUNC03G13840, OPUNC12G15580, OPUNC12G01900, EPlOPUG00000004022, OPUNC06G21260, OPUNC01G44610, OPUNC04G03000, OPUNC01G38810, OPUNC05G23520, OPUNC07G25680, OPUNC01G33540, OPUNC05G20460,
OPUNC11G00290, OPUNC06G09030, OPUNC01G36820, OPUNC05G24210, OPUNC12G17230, OPUNC01G19260, OPUNC04G04100, OPUNC07G11670, OPUNC01G00220, OPUNC03G33910, OPUNC07G25110, OPUNC01G10380, OPUNC02G02040, OPUNC10G01110, OPUNC04G10540, OPUNC09G05840, OPUNC07G14820, OPUNC01G28980, OPUNC01G19910, OPUNC07G21740, OPUNC06G20670, OPUNC02G34180, OPUNC06G08550, OPUNC01G13720, OPUNC11G02760,
OPUNC08G10160, OPUNC11G16210, OPUNC02G35130, OPUNC02G12570, OPUNC05G09210, OPUNC03G29110, OPUNC01G43460, OPUNC05G09600, OP_Ba0089L24.17, OPUNC11G00430, OPUNC09G07510, OPUNC07G11640, OPUNC07G22630, OPUNC09G05390, OPUNC12G04450, OPUNC03G36220, OPUNC03G21260, OPUNC01G41710, OPUNC07G15820, OPUNC01G05540, OPUNC12G16890, OPUNC08G02220, OPUNC12G04490, OPUNC05G05360, OPUNC03G15990,
OPUNC06G24800, OPUNC01G14870, OPUNC12G02990, OPUNC03G05840, OPUNC02G07180, OPUNC02G22900, OPUNC07G02810, OPUNC02G05270, OPUNC09G07140, OPUNC02G09480, OPUNC06G08280, OPUNC05G24040, OPUNC01G14070, OPUNC02G04690, OPUNC02G11600, OPUNC04G11380, OPUNC08G12720, OPUNC07G20240, OPUNC04G00270, OPUNC06G12050, EPlOPUG00000002805, OPUNC03G27170, OPUNC01G44000, OPUNC03G30430, OPUNC12G07950
